Iron-sulfur cluster biosynthesis in Apiotrichum porosum

Class: Cofactor biosynthesis. Proteins placed by automatic annotation (unreviewed entries).

Other members. Genes: ISU1 (EHS24_002377, A0A427XIK3)
